A KEGG organism pathway
Organism: Aeromonas hydrophila MX16A (Prokaryotes > Bacteria > other Gammaproteobacteria > Aeromonas)
Genes are placed on KEGG's reference pathway by orthology. The organism may not use every step.

Reaction sequence 1
1) L-Glutamate => 4-Aminobutanoate. L-Glutamate <=> 4-Aminobutanoate + CO2 (R00261, EC 4.1.1.15). Catalysed by glutamate decarboxylase: BOQ57_18110.
2) 4-Aminobutanoate <=> Succinate semialdehyde. 4-Aminobutanoate + 2-Oxoglutarate <=> Succinate semialdehyde + L-Glutamate (R01648, EC 2.6.1.19). Catalysed by 4-aminobutyrate aminotransferase / (S)-3-amino-2-methylpropionate transaminase / 5-aminovalerate transaminase: BOQ57_15380.
3) Succinate semialdehyde => Succinate. Succinate semialdehyde + NAD+ + H2O <=> Succinate + NADH + H+ (R00713, EC 1.2.1.16). Catalysed by succinate-semialdehyde dehydrogenase / glutarate-semialdehyde dehydrogenase: gabD (BOQ57_15375). Alternatively: Succinate semialdehyde + NADP+ + H2O <=> Succinate + NADPH + H+ (R00714, EC 1.2.1.16, 1.2.1.79). Catalysed by succinate-semialdehyde dehydrogenase / glutarate-semialdehyde dehydrogenase: gabD.

Further reactions
* Acetyl-CoA <=> Acetoacetyl-CoA. 2 Acetyl-CoA <=> CoA + Acetoacetyl-CoA (R00238, EC 2.3.1.9). Catalysed by acetyl-CoA C-acetyltransferase: BOQ57_11930.
* (S)-3-Hydroxy-3-methylglutaryl-CoA => Acetoacetate + Acetyl-CoA. (S)-3-Hydroxy-3-methylglutaryl-CoA <=> Acetyl-CoA + Acetoacetate (R01360, EC 4.1.3.4). Catalysed by hydroxymethylglutaryl-CoA lyase: BOQ57_12340.
* Acetoacetate => Acetoacetyl-CoA. ATP + Acetoacetate + CoA <=> AMP + Diphosphate + Acetoacetyl-CoA (R01357, EC 6.2.1.16). Catalysed by acetoacetyl-CoA synthetase: BOQ57_00560.
* Succinate <=> Fumarate. Quinone + Succinate <=> Hydroquinone + Fumarate (R02164, EC 1.3.5.1). Catalysed by succinate dehydrogenase flavoprotein subunit: BOQ57_09705; succinate dehydrogenase iron-sulfur subunit: BOQ57_09710; succinate dehydrogenase cytochrome b subunit: BOQ57_09695; succinate dehydrogenase membrane anchor subunit: BOQ57_09700; succinate dehydrogenase flavoprotein subunit: BOQ57_16445; succinate dehydrogenase iron-sulfur subunit: BOQ57_16450; succinate dehydrogenase subunit C: BOQ57_16455; succinate dehydrogenase subunit D: BOQ57_16460.
* Pyruvate => Acetyl-CoA. Acetyl-CoA + Formate <=> CoA + Pyruvate (R00212, EC 2.3.1.54). Catalysed by formate C-acetyltransferase: BOQ57_09785.
* Pyruvate => (S)-2-Acetolactate. (S)-2-Acetolactate + CO2 <=> 2 Pyruvate (R00226, EC 2.2.1.6). Catalysed by acetolactate synthase I/II/III large subunit: BOQ57_04395, BOQ57_05450, BOQ57_21705; acetolactate synthase I/III small subunit: BOQ57_04400; acetolactate synthase II small subunit: BOQ57_21700.
* (S)-2-Acetolactate => (R)-Acetoin. (S)-2-Acetolactate <=> (R)-Acetoin + CO2 (R02948, EC 4.1.1.5). Catalysed by acetolactate decarboxylase: BOQ57_05445.
* Pyruvate => Acetyl-CoA. 2 Reduced ferredoxin + Acetyl-CoA + CO2 + 2 H+ <=> 2 Oxidized ferredoxin + Pyruvate + CoA (R01196, EC 1.2.7.1). Catalysed by pyruvate-ferredoxin/flavodoxin oxidoreductase: BOQ57_07235, BOQ57_16275.
* Butanal => Butanoyl-CoA. Butanal + CoA + NAD+ <=> Butanoyl-CoA + NADH + H+ (R01172, EC 1.2.1.10). Catalysed by acetaldehyde dehydrogenase (acetylating): BOQ57_06485; acetaldehyde dehydrogenase / alcohol dehydrogenase: BOQ57_13400.
* Crotonoyl-CoA => Butanoyl-CoA. Butanoyl-CoA + NAD+ <=> Crotonoyl-CoA + NADH + H+ (R01171, EC 1.3.1.44). Catalysed by enoyl-[acyl-carrier protein] reductase / trans-2-enoyl-CoA reductase (NAD+): BOQ57_13465, BOQ57_22020.
* Crotonoyl-CoA <=> (S)-3-Hydroxybutanoyl-CoA. (S)-3-Hydroxybutanoyl-CoA <=> Crotonoyl-CoA + H2O (R03026, EC 4.2.1.17). Catalysed by 3-hydroxyacyl-CoA dehydrogenase / enoyl-CoA hydratase / 3-hydroxybutyryl-CoA epimerase: BOQ57_11865; 3-hydroxyacyl-CoA dehydrogenase / enoyl-CoA hydratase / 3-hydroxybutyryl-CoA epimerase / enoyl-CoA isomerase: BOQ57_00555.
* (S)-3-Hydroxybutanoyl-CoA <=> Acetoacetyl-CoA. (S)-3-Hydroxybutanoyl-CoA + NAD+ <=> Acetoacetyl-CoA + NADH + H+ (R01975, EC 1.1.1.35). Catalysed by 3-hydroxyacyl-CoA dehydrogenase / enoyl-CoA hydratase / 3-hydroxybutyryl-CoA epimerase: BOQ57_11865; 3-hydroxyacyl-CoA dehydrogenase / enoyl-CoA hydratase / 3-hydroxybutyryl-CoA epimerase / enoyl-CoA isomerase: BOQ57_00555.
* (S)-3-Hydroxybutanoyl-CoA <=> (R)-3-Hydroxybutanoyl-CoA (R03276, EC 5.1.2.3). Catalysed by 3-hydroxyacyl-CoA dehydrogenase / enoyl-CoA hydratase / 3-hydroxybutyryl-CoA epimerase: BOQ57_11865; 3-hydroxyacyl-CoA dehydrogenase / enoyl-CoA hydratase / 3-hydroxybutyryl-CoA epimerase / enoyl-CoA isomerase: BOQ57_00555.
* (R)-3-Hydroxybutanoyl-CoA <=> Acetoacetyl-CoA. (R)-3-Hydroxybutanoyl-CoA + NADP+ <=> Acetoacetyl-CoA + NADPH + H+ (R01977, EC 1.1.1.36). Catalysed by acetoacetyl-CoA reductase: BOQ57_09835, BOQ57_14885.
* (R)-3-Hydroxybutanoyl-CoA <=> Poly-beta-hydroxybutyrate. n (R)-3-Hydroxybutanoyl-CoA <=> Poly-beta-hydroxybutyrate + n CoA (R04254, EC 2.3.1.304). Catalysed by poly[(R)-3-hydroxyalkanoate] polymerase subunit PhaC: BOQ57_10165.

Compounds on the reference map, across all species
Pyruvate; Acetyl-CoA; L-Glutamate; 2-Oxoglutarate; Succinate; Succinyl-CoA; Fumarate; Methanol; Butanoyl-CoA; Acetoacetate; Acetone; Succinate semialdehyde; Butanoic acid; Acetoacetyl-CoA; 4-Aminobutanoate; (S)-3-Hydroxy-3-methylglutaryl-CoA; (R)-Malate; Diacetyl; (R)-Acetoin; Crotonoyl-CoA; 4-Hydroxybutanoic acid; (R)-3-Hydroxybutanoate; (S)-3-Hydroxybutanoyl-CoA; Maleic acid; Butanal; (S)-Acetoin; Propan-2-ol; Vinylacetyl-CoA; Glutaconyl-1-CoA; Butanoylphosphate; 2-Hydroxyglutarate; (R,R)-Butane-2,3-diol; (S,S)-Butane-2,3-diol; 2-Hydroxyglutaryl-CoA; (R)-3-Hydroxybutanoyl-CoA; (R)-3-((R)-3-Hydroxybutanoyloxy)butanoate; (S)-2-Acetolactate; 1-Butanol; Poly-beta-hydroxybutyrate; 3-Butynoate; 3-Butyn-1-al; 3-Butyn-1-ol; 4-Hydroxybutyryl-CoA; Methyl acetate; meso-2,3-Butanediol; Propane; Butane

This pathway is Butanoate metabolism - Aeromonas hydrophila MX16A.
KEGG pathway aaj00650
Class: Metabolism > Carbohydrate metabolism

Modules complete in this genome
* GABA (gamma-Aminobutyrate) shunt (M00027)

Related pathways
* Glycolysis / Gluconeogenesis; Citrate cycle (TCA cycle); Alanine, aspartate and glutamate metabolism; Arginine and proline metabolism; Pyruvate metabolism; Vitamin B6 metabolism
